Pseudomonas citronellolis SJTE-3
================================

Carbohydrate-active enzymes of this genome, by CAZy family (locus or protein name [GenBank protein]).
Taxonomy ID: 53408
Lineage: cellular organisms; Bacteria; Pseudomonadati; Pseudomonadota; Gammaproteobacteria; Pseudomonadales; Pseudomonadaceae; Pseudomonas; Pseudomonas aeruginosa group
Glycoside Hydrolases (GH) in 33 proteins; GlycosylTransferases (GT) in 38 proteins; Polysaccharide Lyases (PL) in 4 proteins; Carbohydrate Esterases (CE) in 3 proteins; Carbohydrate-Binding Modules (CBM) in 8 proteins

GH3
  A9C11_08200 [ANI18391.1]
  A9C11_09500 [ANI14201.1]
GH13
  A9C11_13410 [ANI14927.1]
  A9C11_13460 [ANI14937.1]
  A9C11_13405 [ANI14926.1]
GH15
  A9C11_16855 [ANI15544.1]
GH17
  A9C11_22625 [ANI18574.1]
GH17+GT2
  A9C11_24030 [ANI16853.1]
GH19
  A9C11_22945 [ANI16648.1]
  A9C11_11060 [ANI14490.1]
  A9C11_03480 [ANI13102.1]
GH23
  A9C11_24890 [ANI17018.1]
  A9C11_13155 [ANI14876.1]
  A9C11_09420 [ANI14185.1]
  A9C11_09955 [ANI14289.1]
GH23+CBM50+CBM50+CBM50
  A9C11_19835 [ANI16092.1]
GH50
  A9C11_07225 [ANI13793.1]
GH73
  A9C11_08030 [ANI13938.1]
GH77
  A9C11_13465 [ANI14938.1]
GH103
  A9C11_21275 [ANI18556.1]
  A9C11_05715 [ANI13511.1]
  A9C11_04235 [ANI13235.1]
  A9C11_04175 [ANI13224.1]
GH104
  A9C11_23525 [ANI16754.1]
GH148
  A9C11_15975 [ANI15381.1]
GH186
  A9C11_29580 (MdoG) [ANI17893.1]
GHnc
  A9C11_06665 [ANI13687.1]
  A9C11_09715 [ANI14241.1]
  A9C11_04180 [ANI13225.1]
GT2
  A9C11_25470 [ANI17125.1]
  A9C11_29575 [ANI17892.1]
  A9C11_29195 [ANI17818.1]
  A9C11_15935 [ANI15374.1]
  A9C11_15945 [ANI15376.1]
  A9C11_17495 [ANI15662.1]
  A9C11_15920 [ANI15372.1]
  A9C11_09230 [ANI14148.1]
  A9C11_05250 [ANI13423.1]
GT2+GT2
  A9C11_13090 [ANI18445.1]
GT4
  A9C11_29235 [ANI17826.1]
  A9C11_30100 (fragment) [ANI17987.1]
  A9C11_22415 [ANI16555.1]
  A9C11_15925 [ANI18491.1]
  A9C11_25755 [ANI17178.1]
  A9C11_29205 [ANI17820.1]
  A9C11_30095 [ANI17986.1]
GT5
  A9C11_13475 [ANI14940.1]
GT9
  A9C11_29245 [ANI17828.1]
  A9C11_29240 [ANI17827.1]
GT19
  A9C11_23915 [ANI16830.1]
GT20
  A9C11_16850 [ANI15543.1]
GT25
  A9C11_05135 [ANI13402.1]
GT26
  A9C11_15915 [ANI15371.1]
GT28
  A9C11_05890 [ANI13543.1]
GT30
  A9C11_29125 [ANI17805.1]
GT35
  A9C11_13380 [ANI14921.1]
GT51
  A9C11_26930 [ANI17397.1]
  A9C11_29400 [ANI17857.1]
  A9C11_02460 [ANI12910.1]
GT83
  A9C11_05235 [ANI13420.1]
GT104
  A9C11_10075 [ANI14310.1]
GT107+GT107
  A9C11_24120 [ANI16870.1]
  A9C11_24095 [ANI16866.1]
GT119
  A9C11_05885 [ANI13542.1]
  A9C11_04170 [ANI18348.1]
GT121
  A9C11_29190 [ANI17817.1]
PL5
  A9C11_25500 (AlgL) [ANI17130.1]
PL7
  A9C11_21280 [ANI16345.1]
  A9C11_11270 [ANI14530.1]
  A9C11_06305 [ANI13620.1]
CE4
  A9C11_10710 [ANI14424.1]
CE4+GH153
  A9C11_09225 (PgaB) [ANI14147.1]
CE11
  A9C11_05920 [ANI13549.1]
CBM48+GH13
  A9C11_13450 [ANI14935.1]
  A9C11_13415 [ANI14928.1]
  A9C11_13470 [ANI14939.1]
CBM50
  A9C11_28950 [ANI17771.1]
  A9C11_23815 [ANI16811.1]
  A9C11_02330 [ANI12884.1]
  A9C11_00165 [ANI12482.1]